# Purine metabolism - Cytobacillus pseudoceanisediminis
KEGG pathway cpss00230
Organism: Cytobacillus pseudoceanisediminis (Prokaryotes > Bacteria > Bacilli > Cytobacillus)
The steps and any description are KEGG's general ones. This genome's genes are matched to them by orthology.
Only part of this genome's gene assignments is listed here.
Class: Metabolism > Nucleotide metabolism

Guanine ribonucleotide biosynthesis, IMP => GDP,GTP (module M00050, complete in this genome):
Step 1: IMP => Xanthosine 5'-phosphate. IMP + NAD+ + H2O <=> Xanthosine 5'-phosphate + NADH + H+ (R01130, EC 1.1.1.205). Catalysed by IMP dehydrogenase: guaB (M5V91_22140).
Step 2: Xanthosine 5'-phosphate => GMP. ATP + Xanthosine 5'-phosphate + Ammonia <=> AMP + Diphosphate + GMP (R01230, EC 6.3.5.2). Catalysed by GMP synthase (glutamine-hydrolysing): guaA (M5V91_20430). Alternatively: ATP + Xanthosine 5'-phosphate + L-Glutamine + H2O <=> AMP + Diphosphate + GMP + L-Glutamate (R01231, EC 6.3.5.2). Catalysed by GMP synthase (glutamine-hydrolysing): guaA.
Step 3: GMP <=> GDP. ATP + GMP <=> ADP + GDP (R00332, EC 2.7.4.8). Catalysed by guanylate kinase: gmk (M5V91_12160).
Step 4: GDP <=> GTP. ATP + GDP <=> ADP + GTP (R00330, EC 2.7.4.6). Catalysed by nucleoside-diphosphate kinase: ndk (M5V91_01485).

Adenine ribonucleotide biosynthesis, IMP => ADP,ATP (module M00049, complete in this genome):
Step 1: IMP => N6-(1,2-Dicarboxyethyl)-AMP. Reaction R01135.
Step 2: N6-(1,2-Dicarboxyethyl)-AMP => AMP. N6-(1,2-Dicarboxyethyl)-AMP <=> Fumarate + AMP (R01083, EC 4.3.2.2). Catalysed by adenylosuccinate lyase: purB (M5V91_20375).
Step 3: AMP <=> ADP. Reaction R00127 or R00333.
Step 4: ADP <=> ATP. ATP + NDP <=> ADP + Nucleoside triphosphate (R00331, EC 2.7.4.6). Catalysed by nucleoside-diphosphate kinase: ndk.

De novo purine biosynthesis, PRPP + glutamine => IMP (module M00048, partly present):
Step 1: 5-Phospho-alpha-D-ribose 1-diphosphate + L-Glutamine => 5-Phosphoribosylamine. 5-Phosphoribosylamine + Diphosphate + L-Glutamate <=> L-Glutamine + 5-Phospho-alpha-D-ribose 1-diphosphate + H2O (R01072, EC 2.4.2.14). Catalysed by amidophosphoribosyltransferase: purF (M5V91_20350).
Step 2: 5-Phosphoribosylamine => 5'-Phosphoribosylglycinamide. Reaction R04144.
Step 3: 5'-Phosphoribosylglycinamide => 5'-Phosphoribosyl-N-formylglycinamide. 10-Formyltetrahydrofolate + 5'-Phosphoribosylglycinamide <=> Tetrahydrofolate + 5'-Phosphoribosyl-N-formylglycinamide (R04325, EC 2.1.2.2). Catalysed by phosphoribosylglycinamide formyltransferase 1: purN (M5V91_20340).
Step 4: 5'-Phosphoribosyl-N-formylglycinamide => 2-(Formamido)-N1-(5'-phosphoribosyl)acetamidine. ATP + 5'-Phosphoribosyl-N-formylglycinamide + L-Glutamine + H2O <=> ADP + Orthophosphate + 2-(Formamido)-N1-(5'-phosphoribosyl)acetamidine + L-Glutamate (R04463, EC 6.3.5.3). Catalysed by phosphoribosylformylglycinamidine synthase subunit PurQ / glutaminase: purQ (M5V91_20360).
Step 5: 2-(Formamido)-N1-(5'-phosphoribosyl)acetamidine => Aminoimidazole ribotide. ATP + 2-(Formamido)-N1-(5'-phosphoribosyl)acetamidine <=> ADP + Orthophosphate + Aminoimidazole ribotide (R04208, EC 6.3.3.1). Catalysed by phosphoribosylformylglycinamidine cyclo-ligase: purM (M5V91_20345).
Step 6: Aminoimidazole ribotide => 5-Carboxyamino-1-(5-phospho-D-ribosyl)imidazole. ATP + Aminoimidazole ribotide + HCO3- <=> ADP + Orthophosphate + 5-Carboxyamino-1-(5-phospho-D-ribosyl)imidazole (R07404, EC 6.3.4.18). Catalysed by 5-(carboxyamino)imidazole ribonucleotide synthase: purK (M5V91_20380).
Step 7: 5-Carboxyamino-1-(5-phospho-D-ribosyl)imidazole <=> 1-(5-Phospho-D-ribosyl)-5-amino-4-imidazolecarboxylate (R07405, EC 5.4.99.18). Catalysed by 5-(carboxyamino)imidazole ribonucleotide mutase: purE (M5V91_20385).
Step 8: 1-(5-Phospho-D-ribosyl)-5-amino-4-imidazolecarboxylate <=> 1-(5'-Phosphoribosyl)-5-amino-4-(N-succinocarboxamide)-imidazole. Reaction R04591.
Step 9: 1-(5'-Phosphoribosyl)-5-amino-4-(N-succinocarboxamide)-imidazole <=> 1-(5'-Phosphoribosyl)-5-amino-4-imidazolecarboxamide. 1-(5'-Phosphoribosyl)-5-amino-4-(N-succinocarboxamide)-imidazole <=> Fumarate + 1-(5'-Phosphoribosyl)-5-amino-4-imidazolecarboxamide (R04559, EC 4.3.2.2). Catalysed by adenylosuccinate lyase: purB.
Step 10: 1-(5'-Phosphoribosyl)-5-amino-4-imidazolecarboxamide => 1-(5'-Phosphoribosyl)-5-formamido-4-imidazolecarboxamide. 10-Formyltetrahydrofolate + 1-(5'-Phosphoribosyl)-5-amino-4-imidazolecarboxamide <=> Tetrahydrofolate + 1-(5'-Phosphoribosyl)-5-formamido-4-imidazolecarboxamide (R04560, EC 2.1.2.3). Catalysed by phosphoribosylaminoimidazolecarboxamide formyltransferase / IMP cyclohydrolase: purH (M5V91_20335).
Step 11: 1-(5'-Phosphoribosyl)-5-formamido-4-imidazolecarboxamide <=> IMP. IMP + H2O <=> 1-(5'-Phosphoribosyl)-5-formamido-4-imidazolecarboxamide (R01127, EC 3.5.4.10). Catalysed by phosphoribosylaminoimidazolecarboxamide formyltransferase / IMP cyclohydrolase: purH.

Further reactions:
- Adenosine => Inosine. Adenosine + H2O <=> Inosine + Ammonia (R01560, EC 3.5.4.4). Catalysed by adenosine deaminase: add (M5V91_10510).
- Inosine <=> Hypoxanthine. Inosine + Orthophosphate <=> Hypoxanthine + alpha-D-Ribose 1-phosphate (R01863, EC 2.4.2.1). Catalysed by purine-nucleoside phosphorylase: deoD (M5V91_02385).
- (S)-Allantoin <=> Allantoate. (S)-Allantoin + H2O <=> Allantoate (R02425, EC 3.5.2.5). Catalysed by allantoinase: allB (M5V91_15905).
- Guanosine <=> Guanine. Guanosine + Orthophosphate <=> Guanine + alpha-D-Ribose 1-phosphate (R02147, EC 2.4.2.1). Catalysed by purine-nucleoside phosphorylase: deoD.
- D-Ribose 5-phosphate => 5-Phospho-alpha-D-ribose 1-diphosphate. ATP + D-Ribose 5-phosphate <=> AMP + 5-Phospho-alpha-D-ribose 1-diphosphate (R01049, EC 2.7.6.1). Catalysed by ribose-phosphate pyrophosphokinase: M5V91_21905.
- Adenine => Hypoxanthine. Adenine + H2O <=> Hypoxanthine + Ammonia (R01244, EC 3.5.4.2). Catalysed by adenine deaminase: M5V91_20320.
- Hypoxanthine => IMP. IMP + Diphosphate <=> Hypoxanthine + 5-Phospho-alpha-D-ribose 1-diphosphate (R01132, EC 2.4.2.8). Catalysed by hypoxanthine phosphoribosyltransferase: hpt (M5V91_21810).
- Adenine <=> Deoxyadenosine. Deoxyadenosine + Orthophosphate <=> Adenine + 2-Deoxy-D-ribose 1-phosphate (R02557, EC 2.4.2.1). Catalysed by purine-nucleoside phosphorylase: deoD.
- dADP <=> dATP. ATP + dADP <=> ADP + dATP (R01137, EC 2.7.4.6). Catalysed by nucleoside-diphosphate kinase: ndk.
- Deoxyadenosine => Deoxyinosine. Deoxyadenosine + H2O <=> Deoxyinosine + Ammonia (R02556, EC 3.5.4.4). Catalysed by adenosine deaminase: add.
- Deoxyinosine <=> Hypoxanthine. Deoxyinosine + Orthophosphate <=> Hypoxanthine + 2-Deoxy-D-ribose 1-phosphate (R02748, EC 2.4.2.1). Catalysed by purine-nucleoside phosphorylase: deoD.
- Inosine => Hypoxanthine. Inosine + H2O <=> Hypoxanthine + D-Ribose (R01770, EC 3.2.2.1). Catalysed by purine nucleosidase: M5V91_02210, M5V91_10195.
- Adenosine => Adenine. Adenosine + H2O <=> Adenine + D-Ribose (R01245, EC 3.2.2.1). Catalysed by purine nucleosidase: M5V91_02210, M5V91_10195.
- Adenosine <=> Adenine. Adenosine + Orthophosphate <=> Adenine + alpha-D-Ribose 1-phosphate (R01561, EC 2.4.2.1). Catalysed by purine-nucleoside phosphorylase: deoD.
- Xanthine => Xanthosine 5'-phosphate. Xanthosine 5'-phosphate + Diphosphate <=> Xanthine + 5-Phospho-alpha-D-ribose 1-diphosphate (R02142, EC 2.4.2.8). Catalysed by hypoxanthine phosphoribosyltransferase: hpt.
- Xanthosine => Xanthine. Xanthosine + H2O <=> Xanthine + D-Ribose (R02143, EC 3.2.2.1). Catalysed by purine nucleosidase: M5V91_02210, M5V91_10195.
- Xanthosine <=> Xanthine. Xanthosine + Orthophosphate <=> Xanthine + alpha-D-Ribose 1-phosphate (R02297, EC 2.4.2.1). Catalysed by purine-nucleoside phosphorylase: deoD.
- (S)-Ureidoglycine => (S)-Ureidoglycolate. (S)-Ureidoglycine + H2O <=> (S)-Ureidoglycolate + Ammonia (R05554, EC 3.5.3.26). Catalysed by (S)-ureidoglycine aminohydrolase: allE (M5V91_15895).
- Guanosine => Guanine. Guanosine + H2O <=> Guanine + D-Ribose (R01677, EC 3.2.2.1). Catalysed by purine nucleosidase: M5V91_02210, M5V91_10195.
- Guanine => GMP. GMP + Diphosphate <=> Guanine + 5-Phospho-alpha-D-ribose 1-diphosphate (R01229, EC 2.4.2.8). Catalysed by hypoxanthine phosphoribosyltransferase: hpt.
- dGDP <=> dGTP. ATP + dGDP <=> ADP + dGTP (R01857, EC 2.7.4.6). Catalysed by nucleoside-diphosphate kinase: ndk.
- dGMP <=> dGDP. ATP + dGMP <=> ADP + dGDP (R02090, EC 2.7.4.8). Catalysed by guanylate kinase: gmk.
- N6-Succino-2-amino-2'-deoxyadenylate => dZMP. N6-Succino-2-amino-2'-deoxyadenylate <=> dZMP + Fumarate (R12851, EC 4.3.2.2). Catalysed by adenylosuccinate lyase: purB.
- dZMP => dZDP. dZMP + ATP <=> dZDP + ADP (R12852, EC 2.7.4.8). Catalysed by guanylate kinase: gmk.
- dZDP => dZTP. dZDP + ATP <=> dZTP + ADP (R12853, EC 2.7.4.6). Catalysed by nucleoside-diphosphate kinase: ndk.
- Deoxyguanosine <=> Guanine. Deoxyguanosine + Orthophosphate <=> Guanine + 2-Deoxy-D-ribose 1-phosphate (R01969, EC 2.4.2.1). Catalysed by purine-nucleoside phosphorylase: deoD.
- ITP => IDP. ITP + H2O <=> IDP + Orthophosphate (R00719, EC 3.6.1.73). Catalysed by inosine/xanthosine triphosphatase: M5V91_26785.
- IDP <=> ITP. ATP + IDP <=> ADP + ITP (R00722, EC 2.7.4.6). Catalysed by nucleoside-diphosphate kinase: ndk.
- alpha-D-Ribose 1-phosphate <=> D-Ribose 5-phosphate (R01057, EC 5.4.2.2, 5.4.2.7). Catalysed by phosphoglucomutase: M5V91_15220; phosphopentomutase: M5V91_23735.
- dIDP <=> dITP. ATP + dIDP <=> ADP + dITP (R03530, EC 2.7.4.6). Catalysed by nucleoside-diphosphate kinase: ndk.
- 2',3'-Cyclic AMP => 3'-AMP. 2',3'-Cyclic AMP + H2O <=> 3'-AMP (R03537, EC 3.1.4.16). Catalysed by 2',3'-cyclic-nucleotide 2'-phosphodiesterase / 3'-nucleotidase: M5V91_08050.
- 3'-AMP => Adenosine. 3'-AMP + H2O <=> Adenosine + Orthophosphate (R01562, EC 3.1.3.6). Catalysed by 2',3'-cyclic-nucleotide 2'-phosphodiesterase / 3'-nucleotidase: M5V91_08050.
- 2',3'-Cyclic GMP => Guanosine 3'-phosphate. 2',3'-Cyclic GMP + H2O <=> Guanosine 3'-phosphate (R05135, EC 3.1.4.16). Catalysed by 2',3'-cyclic-nucleotide 2'-phosphodiesterase / 3'-nucleotidase: M5V91_08050.
- Guanosine 3'-phosphate => Guanosine. Guanosine 3'-phosphate + H2O <=> Guanosine + Orthophosphate (R02148, EC 3.1.3.6). Catalysed by 2',3'-cyclic-nucleotide 2'-phosphodiesterase / 3'-nucleotidase: M5V91_08050.
- Sulfate => Adenylyl sulfate. ATP + Sulfate <=> Diphosphate + Adenylyl sulfate (R00529, EC 2.7.7.4). Catalysed by sulfate adenylyltransferase: sat (M5V91_07650).
- Adenylyl sulfate => 3'-Phosphoadenylyl sulfate. ATP + Adenylyl sulfate <=> ADP + 3'-Phosphoadenylyl sulfate (R00509, EC 2.7.1.25). Catalysed by adenylylsulfate kinase: cysC (M5V91_07655), cysC (M5V91_09605).

Modules complete in this genome:
- Adenine ribonucleotide biosynthesis, IMP => ADP,ATP (M00049)
- Guanine ribonucleotide biosynthesis, IMP => GDP,GTP (M00050)
- PRPP biosynthesis, ribose-5P => PRPP (M00005)
